Clusters of the STRING functional association network
Organism: Neisseria lactamica
Each line gives the genes, then the name.

ARB04098.1, ARB04298.1, ARB04336.1, ARB04338.1, ARB04339.1, ARB04868.1 -> Glycosyltransferase 2-like, and Carnitine metabolic process
leuS, ileS, proS, argS, lysS -> aminoacyl-tRNA editing activity, and DALR anticodon binding
ARB04219.1, ARB04220.1, ygiD, ARB04222.1, ARB04223.1, ARB04224.1, ARB04225.1 -> Mixed, incl. Ferrous iron binding, and NTF2-like domain superfamily
AroG, ARB03628.1, ARB05051.1, aroD, rep -> Chorismate biosynthetic process, and DNA helicase, UvrD/REP type
ARB03539.1, ygaV, ARB03754.1, aat, fur, ARB04274.1, ApbE, nqrF, nqrE, nqrD, nqrC, nqrB, nqrA, ARB04282.1, B2G52_04785, ARB04284.1, lrp1, ARB04286.1, ARB05333.1, ARB05336.1, ARB05337.1, ARB05338.1, ARB05339.1, ARB05341.1, ARB05342.1 -> Mixed, incl. Sodium, and Protein flavinylation
ygaV, ARB04274.1, ApbE, nqrF, nqrE, nqrD, nqrC, nqrB, nqrA, ARB04282.1, B2G52_04785, ARB04284.1, lrp1, ARB04286.1 -> Mixed, incl. Sodium, and Protein flavinylation
nqrF, nqrE, nqrD, nqrC, nqrB, nqrA -> Sodium
ygaV, ARB04282.1, B2G52_04785, ARB04284.1, lrp1, ARB04286.1 -> Mixed, incl. ArsR-like helix-turn-helix domain, and Citrate transporter
ARB05336.1, ARB05337.1, ARB05338.1, ARB05339.1, ARB05341.1, ARB05342.1 -> Mixed, incl. Pretoxin HINT domain, and Ribonuclease H superfamily
ARB04007.1, ARB04009.1, ARB04010.1, B2G52_08255, ARB04874.1, Fpr -> Mixed, incl. Heme catabolic process, and Cytochrome c assembly protein
B2G52_00370, ARB03570.1, ARB04113.1, ARB05449.1, ARB04117.1, rsmI_2, B2G52_10340, ARB05553.1, B2G52_10355, ARB05249.1, ARB05250.1, ARB05251.1, ARB05556.1 -> Mixed, incl. GIY-YIG endonuclease superfamily, and GMP salvage
B2G52_00370, ARB03570.1, ARB04113.1, ARB05449.1, ARB04117.1, rsmI_2 -> Mixed, incl. GMP salvage, and Maf-like protein
ARB04103.1, ARB04104.1, ARB04106.1, msbA, ARB04109.1, ARB04111.1, ARB05448.1, ARB04112.1, ARB04356.1, ARB04357.1, ARB04358.1, ARB04359.1 -> Mostly uncharacterized, incl. mRNA binding, and Type 1 protein exporter
ARB04103.1, ARB04104.1, ARB04106.1, msbA, ARB04109.1 -> Mixed, incl. mRNA binding, and Type 1 protein exporter
nlaXM, ARB03749.1, nlaIIIM, nlaIIIR, ARB03752.1, ARB04000.1, ARB04001.1, ARB04168.1, htpX, ARB04526.1, ARB04529.1, NmgII, nmgI, ARB04534.1, ARB04535.1, ARB05485.1, ARB05486.1, ARB04584.1, ARB05491.1, ARB04655.1, ARB04656.1, ARB04657.1, ARB04658.1, ARB04659.1, B2G52_06970, ARB04660.1, B2G52_06985, ARB04662.1, B2G52_07800, ARB04799.1, ARB04800.1, ARB04801.1, ARB04802.1, ARB04803.1, ARB04804.1, ARB04805.1, ARB04811.1, ARB04812.1, B2G52_07950, ARB04824.1, ARB04825.1, ARB04826.1, ARB04827.1, ARB04828.1, ARB04870.1, ARB04872.1, vapC, FitA, ARB05538.1, B2G52_09405, ARB05068.1, ARB05262.1, ARB05263.1 -> Mixed, incl. DNA modification, and DNA integration
ARB04584.1, ARB05491.1, ARB04655.1, ARB04656.1, ARB04657.1, ARB04658.1, ARB04659.1, B2G52_07800, ARB04799.1, ARB04800.1, ARB04801.1, ARB04802.1, ARB04803.1, ARB04804.1, ARB04805.1, B2G52_07950, ARB04824.1, ARB04825.1, ARB04826.1, ARB04827.1, ARB04828.1, vapC, FitA, ARB05538.1, B2G52_09405, ARB05068.1, ARB05262.1, ARB05263.1 -> Mostly uncharacterized, incl. DNA integration, and AAA domain
ARB04584.1, ARB05491.1, ARB04655.1, ARB04656.1, B2G52_07950, ARB04824.1, ARB04825.1, ARB04826.1, ARB04827.1, ARB04828.1, vapC, FitA, ARB05538.1, B2G52_09405, ARB05068.1, ARB05262.1, ARB05263.1 -> Mixed, incl. AAA domain, and PIN domain
ARB04584.1, ARB05491.1, vapC, FitA, ARB05538.1 -> Migration in host, and L-amino acid transport
B2G52_07950, ARB04824.1, ARB04825.1, ARB04826.1, ARB04827.1, ARB04828.1 -> DNA integration, and AAA domain
ARB04800.1, ARB04801.1, ARB04802.1, ARB04803.1, ARB04804.1, ARB04805.1 -> Mixed, incl. Deacetylase activity, and Papain-like cysteine peptidase superfamily
nlaXM, ARB03749.1, nlaIIIM, nlaIIIR, ARB03752.1, ARB04000.1, ARB04001.1, ARB04168.1, htpX, ARB04526.1, ARB04529.1, NmgII, nmgI, ARB04534.1, ARB04535.1, ARB05485.1, ARB05486.1, B2G52_06970, ARB04660.1, B2G52_06985, ARB04662.1, ARB04811.1, ARB04812.1, ARB04870.1, ARB04872.1 -> Mixed, incl. DNA modification, and CRISPR associated protein Cas2
nlaXM, ARB03749.1, nlaIIIM, nlaIIIR, ARB03752.1, ARB04000.1, ARB04001.1, ARB04168.1, htpX, ARB04526.1, ARB04529.1, NmgII, nmgI, ARB04534.1, ARB04535.1, ARB05485.1, ARB05486.1, ARB04870.1, ARB04872.1 -> Mixed, incl. DNA modification, and Peptidase M48
htpX, ARB04526.1, ARB04529.1, NmgII, nmgI, ARB04534.1, ARB04535.1, ARB05485.1, ARB05486.1, ARB04870.1 -> DNA methylase, adenine-specific, and DNA restriction-modification system
htpX, ARB04526.1, ARB04529.1, NmgII, nmgI -> Mixed, incl. HNH nuclease, and Peptidase M48
ARB04534.1, ARB04535.1, ARB05485.1, ARB05486.1, ARB04870.1 -> DNA methylase, adenine-specific, and Restriction system
nlaXM, ARB03749.1, nlaIIIM, nlaIIIR, ARB03752.1 -> Restriction system, and Mismatch repair
B2G52_06970, ARB04660.1, B2G52_06985, ARB04662.1, ARB04811.1, ARB04812.1 -> Mixed, incl. CRISPR associated protein Cas2, and Arc-type ribbon-helix-helix
OmpU, ARB03623.1, MafA, MafB, ARB03708.1, ARB03709.1, ARB03710.1, ARB03713.1, ARB03714.1, ARB03715.1, ARB03716.1, ARB03717.1, ARB03718.1, ARB03719.1, ARB03720.1, ARB03721.1, ARB03722.1, ARB05426.1, ARB03932.1, ARB03933.1, ARB03934.1, ARB03935.1, ARB03936.1, ARB03937.1, ARB03938.1, ARB03939.1, ARB04371.1, ARB04373.1, ARB04374.1, ARB04376.1, B2G52_08045, ARB04838.1, ARB04839.1, ARB04840.1, ARB04841.1, ARB04843.1, ARB05253.1, ARB05254.1, B2G52_11085, B2G52_11095, ARB05335.1, ARB05365.1, ARB05367.1, PldA -> Mostly uncharacterized, incl. Neisseria toxin MafB, and Lipid degradation
ARB03713.1, ARB03714.1, ARB03715.1, ARB03716.1, ARB03717.1, ARB03718.1, ARB03719.1, ARB03720.1, ARB03721.1, ARB03722.1, ARB05426.1, ARB03932.1, ARB03933.1, ARB03934.1, ARB03935.1, ARB03936.1, ARB03937.1, ARB03938.1, ARB03939.1, ARB04371.1, ARB04373.1, ARB04374.1, ARB04376.1, B2G52_08045, ARB04838.1, ARB04839.1, ARB04840.1, ARB04841.1, ARB04843.1, ARB05253.1, ARB05254.1 -> Mostly uncharacterized, incl. Neisseria toxin MafB, and DoxX family
ARB03713.1, ARB03714.1, ARB03715.1, ARB03716.1, ARB03717.1, ARB03718.1, ARB03719.1, ARB03720.1, ARB03721.1, ARB03722.1, ARB05426.1, ARB03932.1, ARB03933.1, ARB03934.1, ARB03935.1, ARB03936.1, ARB03937.1, ARB03938.1, ARB03939.1, ARB04371.1, ARB04373.1, ARB04374.1, ARB04376.1, ARB05253.1, ARB05254.1 -> Mostly uncharacterized, incl. Neisseria toxin MafB, and DoxX family
ARB05426.1, ARB03932.1, ARB03933.1, ARB03934.1, ARB03935.1, ARB03936.1, ARB03937.1, ARB03938.1, ARB03939.1, ARB04371.1, ARB04373.1, ARB04374.1, ARB04376.1 -> Mostly uncharacterized, incl. DoxX family, and Acyl transferase/acyl hydrolase/lysophospholipase
ARB03932.1, ARB03933.1, ARB03934.1, ARB03935.1, ARB03936.1, ARB03937.1 -> Mixed, incl. DoxX family, and Sigma-70 region 2
ARB05426.1, ARB04371.1, ARB04373.1, ARB04374.1, ARB04376.1 -> Mixed, incl. Protein serine/threonine kinase activity, and Nucleotidyltransferase
ARB03713.1, ARB03714.1, ARB03715.1, ARB03716.1, ARB03717.1, ARB03718.1 -> Mostly uncharacterized, incl. Neisseria toxin MafB
B2G52_08045, ARB04838.1, ARB04839.1, ARB04840.1, ARB04841.1, ARB04843.1 -> Mixed, incl. ABC-transporter extension domain, and Signal
OmpU, ARB03623.1, MafA, MafB, ARB03708.1, ARB03709.1, ARB03710.1, ARB05365.1, ARB05367.1, PldA -> Mixed, incl. Neisseria toxin MafB, and Calcium
OmpU, ARB03623.1, ARB05365.1, ARB05367.1, PldA -> Mixed, incl. Calcium, and PepSY domain
pyrH, frr, UppS, ARB03783.1, ARB03785.1 -> Mixed, incl. De novo CTP biosynthetic process, and CDP-diacylglycerol metabolic process
MafA, MafB, ARB03708.1, ARB03709.1, ARB03710.1 -> Neisseria toxin MafB, and Cell adhesion
ARB05395.1, purP, ARB03557.1, ARB03558.1, ARB03559.1, ARB03560.1, ARB03561.1, ARB03562.1, B2G52_00335, ARB03564.1, ARB03565.1, ARB03566.1, ARB03567.1, ARB03568.1, B2G52_01295, ARB03712.1, ARB04186.1, ybcJ, ARB04188.1, B2G52_04235 -> Mixed, incl. Immunity protein 41, and Pretoxin HINT domain
